Organism: Aurantiacibacter marinus. Proteins placed by automatic annotation (unreviewed entries).

Sub-pathway: GDP-L-fucose from GDP-alpha-D-mannose
Step 2 of 2: GDP-L-fucose synthase (EC 1.1.1.271). Genes: fcl (AAV99_03585, A0A0H0XWG0)
  GDP-beta-L-fucose + NADP(+) = GDP-4-dehydro-alpha-D-rhamnose + NADPH + H(+) [RHEA:18885]

Pathway: GDP-L-fucose biosynthesis via de novo pathway (nucleotide-sugar biosynthesis) in Aurantiacibacter marinus.
